Organism: Utricularia gibba
Source: MapMan bin assignment (PLAZA 5.0)

Factor (1):
unitig_0.g2026

Factor (1):
unitig_0.g2631

Factor (2):
unitig_0.g53, unitig_0.g54

MapMan bin: Photosynthesis > photophosphorylation > ATP synthase complex > assembly
Identifier: 1.1.9.3
Parent bin: Photosynthesis > photophosphorylation > ATP synthase complex
Child terms with annotated genes: Photosynthesis > photophosphorylation > ATP synthase complex > assembly > assembly factor (CGL160) (1); Photosynthesis > photophosphorylation > ATP synthase complex > assembly > assembly factor (BFA1) (1); Photosynthesis > photophosphorylation > ATP synthase complex > assembly > assembly factor (BFA3) (2)
